# DNA damage response > interstrand crosslink (ICL) repair

Organism: Trifolium pratense
Source: MapMan bin assignment (PLAZA 5.0)

DNA damage response > interstrand crosslink (ICL) repair > repair factor (SNM) (1):
TPR.G31656

DNA damage response > interstrand crosslink (ICL) repair > dsDNA helicase (FANCJ) (1):
- TPR.G26381

Identifier: 14.8
Parent bin: DNA damage response
Child terms with annotated genes: DNA damage response > interstrand crosslink (ICL) repair > repair factor (SNM) (1); DNA damage response > interstrand crosslink (ICL) repair > dsDNA helicase (FANCJ) (1)
